MapMan bin: Protein modification > phosphorylation > CMGC protein kinase superfamily > protein kinase (STN)
Species: Chara braunii
Database: MapMan bin assignment (PLAZA 5.0)
Identifier: 18.4.3.8
Parent bin: Protein modification > phosphorylation > CMGC protein kinase superfamily

Genes assigned to this bin (2):
- CBR_g16874
- CBR_g8256
